Serotonin biosynthesis in Esox lucius

Class: Aromatic compound metabolism. Proteins placed by automatic annotation (unreviewed entries).

Sub-pathway: serotonin from L-tryptophan
Step 1 of 2: tryptophan 5-monooxygenase (EC 1.14.16.4). Genes: TPH2 (A0A3P8Y9W9), ENSELUG00000021403.3 (A0A3P8Z0U0)
  (6R)-L-erythro-5,6,7,8-tetrahydrobiopterin + L-tryptophan + O2 = 5-hydroxy-L-tryptophan + (4aS,6R)-4a-hydroxy-L-erythro-5,6,7,8-tetrahydrobiopterin [RHEA:16709]
